Organism: Roseivirga misakiensis. Proteins placed by automatic annotation (unreviewed entries).

Member: 6-carboxytetrahydropterin synthase (EC 4.1.2.50). Genes: BFP71_11630 (A0A1E5SYD3), BFP71_06025 (A0A1E5T2R7)
  7,8-dihydroneopterin 3'-triphosphate + H2O = 6-carboxy-5,6,7,8-tetrahydropterin + triphosphate + acetaldehyde + 2 H(+) [RHEA:27966]
Member: 7-carboxy-7-deazaguanine synthase (EC 4.3.99.3). Genes: queE (BFP71_06065, A0A1E5T2V5)
  6-carboxy-5,6,7,8-tetrahydropterin + H(+) = 7-carboxy-7-carbaguanine + NH4(+) [RHEA:27974]

Pathway: 7-cyano-7-deazaguanine biosynthesis (purine metabolism) in Roseivirga misakiensis.
